Galactose metabolism in Aeropyrum pernix (strain ATCC 700893 / DSM 11879 / JCM 9820 / NBRC 100138 / K1)
Subsystem of Path2Models BMID000000142009, a genome-scale metabolic model of Aeropyrum pernix (strain ATCC 700893 / DSM 11879 / JCM 9820 / NBRC 100138 / K1). It holds 3 reactions and 2 genes.
The model assigns no subsystems; reactions are grouped by the KEGG pathway of their KEGG reaction, so a group may be only a fragment of its pathway. Arrows are two-way because the pipeline did not curate directions.

reaction | equation | compartment | EC | gene rule | PMID
MNXR34277_i: alpha-D-Glucose 1-phosphate 1,6-phosphomutase | alpha-D-glucose 6-phosphate(2-) <-> alpha-D-glucose 1-phosphate(2-) | intracellular | 5.4.2.10, 5.4.2.2, 5.4.2.5, 5.4.2.6, 5.4.2.8 | APE_0317_1 | -
MNXR14890_i: ATP:alpha-D-glucose 6-phosphotransferase | H(+) + alpha-D-glucose 6-phosphate(2-) + ADP <-> ATP + alpha-D-glucose | intracellular | 2.7.1.1, 2.7.1.2 | APE_2091_1 | -
MNXR14892_i: alpha-D-Glucose 6-phosphate phosphohydrolase | H2O + alpha-D-glucose 6-phosphate(2-) <-> phosphate + alpha-D-glucose | intracellular | 3.1.3.9 | APE_2091_1 | -

Genes: APE_0317_1, APE_2091_1